Protoporphyrin-IX biosynthesis in Streptomyces cupreus

Class: Porphyrin-containing compound metabolism. Proteins placed by automatic annotation (unreviewed entries).

Sub-pathway: 5-aminolevulinate from L-glutamyl-tRNA(Glu)
Step 1 of 2: glutamyl-tRNA reductase (EC 1.2.1.70). Genes: hemA (H4N64_30925, A0A7X1J837)
  (S)-4-amino-5-oxopentanoate + tRNA(Glu) + NADP(+) = L-glutamyl-tRNA(Glu) + NADPH + H(+) [RHEA:12344]
Step 2 of 2: glutamate-1-semialdehyde 2,1-aminomutase (EC 5.4.3.8). Genes: hemL (H4N64_38735, A0A7X1JBT5)
  (S)-4-amino-5-oxopentanoate = 5-aminolevulinate [RHEA:14265]

Sub-pathway: coproporphyrinogen-III from 5-aminolevulinate
Step 1 of 4: porphobilinogen synthase (EC 4.2.1.24). Genes: hemB (H4N64_30940, A0A7X1JA19)
  2 5-aminolevulinate = porphobilinogen + 2 H2O + H(+) [RHEA:24064]
Step 4 of 4: uroporphyrinogen decarboxylase (EC 4.1.1.37). Genes: hemE (H4N64_10115, A0A7X1J1R1)
  uroporphyrinogen III + 4 H(+) = coproporphyrinogen III + 4 CO2 [RHEA:19865]
